Clade-specific metabolism > Brassicaceae > glucosinolate biosynthesis > secondary modifications > benzoyl-CoA ligase (BZO1)
Oryza sativa Japonica Group, MapMan bin assignment (MapMan store resource 541)

Identifier: 30.1.1.10.5
Parent bin: Clade-specific metabolism > Brassicaceae > glucosinolate biosynthesis > secondary modifications

Genes assigned to this bin (2):
- LOC4347816 (trans-cinnamate:CoA ligase, peroxisomal)
- LOC4331500 (trans-cinnamate:CoA ligase, peroxisomal)
